Organism: Calditerricola satsumensis. Proteins placed by automatic annotation (unreviewed entries).

Sub-pathway: spermidine from putrescine
Step 1 of 1: spermidine synthase (EC 2.5.1.16). Genes: speE (GCM10007043_03570, A0A8J3B3L0), speE (GCM10007043_22010, A0A8J3BGH6)
  S-adenosyl 3-(methylsulfanyl)propylamine + putrescine = S-methyl-5'-thioadenosine + spermidine + H(+) [RHEA:12721]

Pathway: spermidine biosynthesis (amine and polyamine biosynthesis) in Calditerricola satsumensis.
